Protoheme biosynthesis in Thalassococcus profundi

Class: Porphyrin-containing compound metabolism. Proteins placed by automatic annotation (unreviewed entries).

Sub-pathway: protoheme from protoporphyrin-IX
Step 1 of 1: protoporphyrin ferrochelatase (EC 4.98.1.1); coproporphyrin ferrochelatase (EC 4.99.1.9). Genes: hemH (DU478_02225, A0A369TVV8)
  heme b + 2 H(+) = protoporphyrin IX + Fe(2+) [RHEA:22584]
  Fe-coproporphyrin III + 2 H(+) = coproporphyrin III + Fe(2+) [RHEA:49572]
